Purine and Pyrimidine Biosynthesis in Nitrospiraceae bacterium
Subsystem of Nitrospiraceae bacterium isolate NOB01 (Dengtongchu/Genome-metabolic-model), a genome-scale metabolic model of Nitrospiraceae bacterium. It holds 24 reactions and 24 genes.
The model file names no subsystems; reactions are grouped by the subsystem or pathway that their identifiers have in BiGG, VMH, KEGG or MetaCyc, so a group may be only a fragment of its pathway.

1. Adenylosuccinate synthase (ADSS), EC 6.3.4.4
   L-Aspartate + GTP + IMP => N6-(1,2-Dicarboxyethyl)-AMP + GDP + 2 H+ + Phosphate  (cytosol)
   Genes: MEX5215020_1

2. Adenylsuccinate lyase (ADSL1r), EC 4.3.2.2
   N6-(1,2-Dicarboxyethyl)-AMP <=> AMP + Fumarate  (cytosol)
   Genes: MEX5212560_1

3. Adenylosuccinate lyase (ADSL2r), EC 4.3.2.2
   (S)-2-[5-Amino-1-(5-phospho-D-ribosyl)imidazole-4-carboxamido]succinate <=> 5-Amino-1-(5-Phospho-D-ribosyl)imidazole-4-carboxamide + Fumarate  (cytosol)
   Genes: MEX5212560_1

4. Phosphoribosylaminoimidazolecarboxamide formyltransferase (AICART), EC 2.1.2.3
   10-Formyltetrahydrofolate + 5-Amino-1-(5-Phospho-D-ribosyl)imidazole-4-carboxamide <=> 5-Formamido-1-(5-phospho-D-ribosyl)imidazole-4-carboxamide + 5,6,7,8-Tetrahydrofolate  (cytosol)
   Genes: MEX5213518_1

5. IMP cyclohydrolase (IMPC), EC 2.1.2.3, 3.5.4.10
   H2O + IMP <=> 5-Formamido-1-(5-phospho-D-ribosyl)imidazole-4-carboxamide  (cytosol)
   Genes: MEX5213518_1

6. Phosphoribosylglycinamide formyltransferase (GARFT), EC 2.1.2.2
   10-Formyltetrahydrofolate + N1-(5-Phospho-D-ribosyl)glycinamide <=> N2-Formyl-N1-(5-phospho-D-ribosyl)glycinamide + H+ + 5,6,7,8-Tetrahydrofolate  (cytosol)
   Genes: MEX5213517_1 or MEX5215355_1

7. Phosphoribosylformylglycinamidine synthase (PRFGS), EC 6.3.5.3
   ATP + N2-Formyl-N1-(5-phospho-D-ribosyl)glycinamide + L-Glutamine + H2O => ADP + 2-(Formamido)-N1-(5-phospho-D-ribosyl)acetamidine + L-Glutamate + 2 H+ + Phosphate  (cytosol)
   Genes: MEX5212556_1 or (MEX5212549_1 and MEX5212556_1)

8. Phosphoribosylaminoimidazole synthase (PRAIS), EC 6.3.3.1
   ATP + 2-(Formamido)-N1-(5-phospho-D-ribosyl)acetamidine => ADP + 5-amino-1-(5-phospho-D-ribosyl)imidazole + H+ + Phosphate  (cytosol)
   Genes: MEX5213517_1 or MEX5215356_1

9. Phosphoribosylaminoimidazole carboxylase (AIRC2), EC 6.3.4.18
   5-amino-1-(5-phospho-D-ribosyl)imidazole + ATP + Bicarbonate => 5-phosphoribosyl-5-carboxyaminoimidazole + ADP + H+ + Phosphate  (cytosol)

10. Phosphoribosylaminoimidazole carboxylase (mutase rxn) (AIRC3), EC 5.4.99.18
   5-amino-1-(5-phospho-D-ribosyl)imidazole-4-carboxylate <=> 5-phosphoribosyl-5-carboxyaminoimidazole  (cytosol)
   Genes: MEX5213321_1

11. Fumarate dependent DHORD (DHORDfum), EC 1.3.98.1
   (S)-Dihydroorotate + Fumarate => Orotate + Succinate  (cytosol)
   Genes: MEX5213026_1

12. Orotate phosphoribosyltransferase (ORPT), EC 2.4.2.10
   Orotidine 5'-phosphate + Diphosphate <=> Orotate + 5-Phospho-alpha-D-ribose 1-diphosphate  (cytosol)
   Genes: MEX5214231_1 or MEX5215622_1

13. Glutamine phosphoribosyldiphosphate amidotransferase (GLUPRT), EC 2.4.2.14
   L-Glutamine + H2O + 5-Phospho-alpha-D-ribose 1-diphosphate => L-Glutamate + Diphosphate + 5-Phospho-beta-D-ribosylamine  (cytosol)
   Genes: MEX5212548_1 or MEX5213028_1

14. Phosphoribosylglycinamide synthase (PRAGSr), EC 6.3.4.13
   ATP + Glycine + 5-Phospho-beta-D-ribosylamine <=> ADP + N1-(5-Phospho-D-ribosyl)glycinamide + H+ + Phosphate  (cytosol)
   Genes: MEX5213517_1

15. Aspartate carbamoyltransferase (ASPCT), EC 2.1.3.2
   L-Aspartate + Carbamoyl phosphate => N-Carbamoyl-L-aspartate + H+ + Phosphate  (cytosol)
   Genes: MEX5213487_1

16. Dihydroorotase (DHORTS), EC 3.5.2.3
   (S)-Dihydroorotate + H2O <=> N-Carbamoyl-L-aspartate + H+  (cytosol)
   Genes: MEX5213488_1

17. CTP synthase (glutamine) (CTPS2), EC 6.3.4.2
   ATP + L-Glutamine + H2O + UTP => ADP + CTP + L-Glutamate + 2 H+ + Phosphate  (cytosol)
   Genes: MEX5213502_1

18. Dihydoorotic acid dehydrogenase  irreversible (DHORDi), EC 1.3.99.11
   (S)-Dihydroorotate + O2 => Hydrogen peroxide + Orotate  (cytosol)
   Genes: MEX5213026_1

19. IMP dehydrogenase (IMPD), EC 1.1.1.205
   H2O + IMP + NAD+ => H+ + NADH + Xanthosine 5'-phosphate  (cytosol)
   Genes: MEX5213831_1 or MEX5215131_1 or MEX5215669_1 or MEX5215843_1

20. GMP synthase (GMPS), EC 6.3.5.2
   ATP + Ammonium + Xanthosine 5'-phosphate => AMP + GMP + 2 H+ + Diphosphate  (cytosol)
   Genes: MEX5215668_1

21. Guanylate kinase  GMPdATP (GK2), EC 2.7.4.8
   DATP + GMP <=> DADP + GDP  (cytosol)

22. GMP synthase (GMPS2), EC 6.3.5.2
   ATP + L-Glutamine + H2O + Xanthosine 5'-phosphate => AMP + L-Glutamate + GMP + 2 H+ + Diphosphate  (cytosol)
   Genes: MEX5215668_1

23. Orotidine-5'-phosphate decarboxylase (OMPDC), EC 4.1.1.23
   H+ + Orotidine 5'-phosphate => CO2 + UMP  (cytosol)
   Genes: MEX5214231_1 or MEX5215700_1

24. Phosphoribosylaminoimidazolesuccinocarboxamide synthase (PRASCSi), EC 6.3.2.6
   5-amino-1-(5-phospho-D-ribosyl)imidazole-4-carboxylate + L-Aspartate + ATP => (S)-2-[5-Amino-1-(5-phospho-D-ribosyl)imidazole-4-carboxamido]succinate + ADP + H+ + Phosphate  (cytosol)
   Genes: MEX5212559_1

Genes: MEX5212560_1, MEX5215020_1, MEX5213518_1, MEX5213321_1, MEX5213487_1, MEX5213502_1, MEX5213026_1, MEX5213488_1, MEX5213517_1, MEX5215355_1, MEX5212548_1, MEX5213028_1, MEX5215668_1, MEX5213831_1, MEX5215131_1, MEX5215669_1, MEX5215843_1, MEX5214231_1, MEX5215700_1, MEX5215622_1, MEX5215356_1, MEX5212559_1, MEX5212556_1, MEX5212549_1